EMBL GEMs Bartonella senegalensis OS02: Central Metabolism
Organism: Bartonella senegalensis OS02
3 reactions and 3 genes.
The model file names no subsystems; reactions are grouped by the subsystem or pathway that their identifiers have in BiGG, VMH, KEGG or MetaCyc, so a group may be only a fragment of its pathway.

1. Glycerol-3-phosphate dehydrogenase (FAD) (G3PD), EC 1.1.99.5
   FAD + Glycerol 3-phosphate -> Dihydroxyacetone phosphate + FADH2  (cytosol)
   Genes: WP_019221817.1

2. Inositol 2-dehydrogenase (INS2D), EC 1.1.1.18
   Myo-Inositol + NAD+ -> H+ + NADH + 2-Inosose  (cytosol)
   Genes: WP_019221381.1

3. Pyruvate,phosphate dikinase. (PPDK), EC 2.7.9.1
   ATP + Phosphate + Pyruvate -> AMP + H+ + Phosphoenolpyruvate + Diphosphate  (cytosol)
   Genes: WP_019220548.1

Genes: WP_019221817.1, WP_019221381.1, WP_019220548.1